Pathway: Chloroalkane and chloroalkene degradation - Pseudomonas bubulae
KEGG pathway pbub00625
Organism: Pseudomonas bubulae (Prokaryotes > Bacteria > other Gammaproteobacteria > Pseudomonas)
The steps and any description are KEGG's general ones. This genome's genes are matched to them by orthology.
Only part of this genome's gene assignments is listed here.
Class: Metabolism > Xenobiotics biodegradation and metabolism

## Reactions
- Formaldehyde => Formate. Formaldehyde + NAD+ + H2O <=> Formate + NADH + H+ (R00604, EC 1.2.1.46). Catalysed by glutathione-independent formaldehyde dehydrogenase: fdhA (V6B39_05555).
